EMBL GEMs Ralstonia mannitolilytica SN82F48: Threonine and Lysine Metabolism
Organism: Ralstonia mannitolilytica SN82F48
13 reactions and 19 genes.
The model file names no subsystems; reactions are grouped by the subsystem or pathway that their identifiers have in BiGG, VMH, KEGG or MetaCyc, so a group may be only a fragment of its pathway.

reaction | equation | compartment | EC | gene rule | PMID
Aspartate-semialdehyde dehydrogenase | L-Aspartate 4-semialdehyde + NADP+ + Phosphate <-> 4-Phospho-L-aspartate + H+ + NADPH | cytosol | 1.2.1.11 | asd | -
Aspartate kinase | L-Aspartate + ATP <-> 4-Phospho-L-aspartate + ADP | cytosol | 2.7.2.4 | TK49_RS09940 | -
L-allo-threonine dehydrogenase | L-Allo-threonine + NADP+ <-> L-2-Amino-3-oxobutanoate + H+ + NADPH | cytosol | 1.1.1.381 | TK49_RS18890 or ydfG | -
Dihydrodipicolinate synthase | L-Aspartate 4-semialdehyde + Pyruvate -> 2,3-Dihydrodipicolinate + H+ + 2 H2O | cytosol | - | dapA or TK49_RS07975 or dapA or dapA | -
Dihydrodipicolinate reductase (NADPH) | 2,3-Dihydrodipicolinate + H+ + NADPH -> NADP+ + 2,3,4,5-Tetrahydrodipicolinate | cytosol | 1.3.1.26 | dapB | -
Tetrahydrodipicolinate succinylase | H2O + Succinyl-CoA + 2,3,4,5-Tetrahydrodipicolinate -> CoA + N-Succinyl-2-L-amino-6-oxoheptanedioate | cytosol | 2.3.1.117 | dapD | -
Succinyldiaminopimelate transaminase | 2-Oxoglutarate + N-Succinyl-LL-2,6-diaminoheptanedioate <-> L-Glutamate + N-Succinyl-2-L-amino-6-oxoheptanedioate | cytosol | 2.6.1.17 | dapC or TK49_RS15470 or pdxR | -
Homoserine kinase | ATP + L-Homoserine -> ADP + H+ + O-Phospho-L-homoserine | cytosol | 2.7.1.39 | TK49_RS14615 | -
Threonine synthase | H2O + O-Phospho-L-homoserine -> Phosphate + L-Threonine | cytosol | 4.2.3.1 | thrC | -
Succinyl-diaminopimelate desuccinylase | H2O + N-Succinyl-LL-2,6-diaminoheptanedioate -> LL-2,6-Diaminoheptanedioate + Succinate | cytosol | 3.5.1.18 | TK49_RS18355 or TK49_RS10650 or dapE | -
Diaminopimelate epimerase | LL-2,6-Diaminoheptanedioate <-> Meso-2,6-Diaminoheptanedioate | cytosol | 5.1.1.7 | dapF | -
Diaminopimelate decarboxylase | Meso-2,6-Diaminoheptanedioate + H+ -> CO2 + L-Lysine | cytosol | 4.1.1.20 | lysA | -
Lysine decarboxylase | H+ + L-Lysine -> 1,5-Diaminopentane + CO2 | cytosol | 4.1.1.18 | TK49_RS15115 | -